# Fructose and mannose metabolism - Limosilactobacillus pontis
KEGG pathway lpon00051
Organism: Limosilactobacillus pontis (Prokaryotes > Bacteria > Bacilli > Limosilactobacillus)
The steps and any description are KEGG's general ones. This genome's genes are matched to them by orthology.
Class: Metabolism > Carbohydrate metabolism

Reactions
- D-Fructose => D-Fructose 6-phosphate. ATP + D-Fructose <=> ADP + D-Fructose 6-phosphate (R00760, EC 2.7.1.4). Catalysed by fructokinase: LP475_07575.
- D-Glyceraldehyde 3-phosphate <=> Glycerone phosphate (R01015, EC 5.3.1.1). Catalysed by triosephosphate isomerase (TIM): LP475_02140, LP475_04545, LP475_07215.
